Organism: Manihot esculenta
Source: MapMan bin assignment (MapMan store resource 540)

Genes assigned to this bin (1):
- LOC110618533 (separase)

MapMan bin: Protein homeostasis > proteolysis > cysteine-type peptidase activities > C50-class protease separase (AESP)
Identifier: 19.4.1.6
Parent bin: Protein homeostasis > proteolysis > cysteine-type peptidase activities
